A KEGG organism pathway
Organism: Saccharolobus shibatae (Prokaryotes > Archaea > Thermoproteota > Saccharolobus)
Genes are placed on KEGG's reference pathway by orthology. The organism may not use every step.

Reaction sequence 1
(1) L-Glutamate => LysW-L-glutamate. L-Glutamate + alpha-Aminoadipate carrier protein LysW + ATP <=> LysW-L-glutamate + ADP + Orthophosphate (R10929, EC 6.3.2.60). Catalysed by glutamate---[amino group carrier protein] ligase: J5U23_02762.
(2) LysW-L-glutamate => LysW-L-glutamyl 5-phosphate. LysW-L-glutamate + ATP <=> LysW-L-glutamyl 5-phosphate + ADP (R10930, EC 2.7.2.19). Catalysed by [amino group carrier protein]-L-2-aminoadipate/L-glutamate 6-kinase: J5U23_00108.
(3) LysW-L-glutamyl 5-phosphate => LysW-L-glutamate 5-semialdehyde. LysW-L-glutamyl 5-phosphate + NADPH + H+ <=> LysW-L-glutamate 5-semialdehyde + NADP+ + Orthophosphate (R10931, EC 1.2.1.106). Catalysed by [amino group carrier protein]-6-phospho-L-2-aminoadipate/5-phospho-L-glutamate reductase: J5U23_00109.
(4) LysW-L-glutamate 5-semialdehyde => LysW-L-ornithine. LysW-L-glutamate 5-semialdehyde + L-Glutamate <=> LysW-L-ornithine + 2-Oxoglutarate (R10932, EC 2.6.1.-). Catalysed by [amino-group carrier protein]-gamma-(L-lysyl/L-ornithyl)-L-glutamate aminotransferase: J5U23_00104.
(5) LysW-L-ornithine => L-Ornithine. LysW-L-ornithine + H2O <=> L-Ornithine + alpha-Aminoadipate carrier protein LysW (R10933, EC 3.5.1.132). Catalysed by [amino group carrier protein]-lysine/ornithine hydrolase: J5U23_00103.

Reaction sequence 2
(1) Carbamoyl phosphate + L-Ornithine => L-Citrulline. Carbamoyl phosphate + L-Ornithine <=> Orthophosphate + L-Citrulline (R01398, EC 2.1.3.3). Catalysed by ornithine carbamoyltransferase: J5U23_02599.
(2) L-Citrulline + L-Aspartate => N-(L-Arginino)succinate. ATP + L-Citrulline + L-Aspartate <=> AMP + Diphosphate + N-(L-Arginino)succinate (R01954, EC 6.3.4.5). Catalysed by argininosuccinate synthase: J5U23_02766.
(3) N-(L-Arginino)succinate => L-Arginine + Fumarate. N-(L-Arginino)succinate <=> Fumarate + L-Arginine (R01086, EC 4.3.2.1). Catalysed by argininosuccinate lyase: J5U23_02765.

Reaction sequence 3 (genes listed for only part of it)
(1) Ammonia => L-Glutamine. ATP + L-Glutamate + Ammonia <=> ADP + Orthophosphate + L-Glutamine (R00253, EC 6.3.1.2). Catalysed by glutamine synthetase: J5U23_00935, J5U23_01229, J5U23_03073.
(2) L-Glutamine => Carbamoyl phosphate. 2 ATP + L-Glutamine + HCO3- + H2O <=> 2 ADP + Orthophosphate + L-Glutamate + Carbamoyl phosphate (R00575, EC 6.3.5.5). Catalysed by carbamoyl-phosphate synthase large subunit: J5U23_02763; carbamoyl-phosphate synthase small subunit: J5U23_02764.
(3) Carbamoyl phosphate => L-Citrulline. Reaction R01398 (J5U23_02599), as in step 1 of reaction sequence 2.
(4) L-Citrulline => N-(L-Arginino)succinate. Reaction R01954 (J5U23_02766), as in step 2 of reaction sequence 2.
(5) N-(L-Arginino)succinate => L-Arginine. Reaction R01086 (J5U23_02765), as in step 3 of reaction sequence 2.
(6) L-Arginine => CO2 + Ammonia. Reaction R13308. No gene is listed for this step.

Further reactions
  L-Glutamate <=> Ammonia. L-Glutamate + NAD+ + H2O <=> 2-Oxoglutarate + Ammonia + NADH + H+ (R00243, EC 1.4.1.3). Catalysed by glutamate dehydrogenase (NAD(P)+): J5U23_01622, J5U23_02195.
  L-Glutamate <=> Ammonia. L-Glutamate + NADP+ + H2O <=> 2-Oxoglutarate + Ammonia + NADPH + H+ (R00248, EC 1.4.1.3). Catalysed by glutamate dehydrogenase (NAD(P)+): J5U23_01622, J5U23_02195.
  L-Arginine <=> L-Citrulline. L-Arginine + H2O <=> L-Citrulline + Ammonia (R00552, EC 3.5.3.6). Catalysed by arginine deiminase: J5U23_02339.
  L-Glutamine => Ammonia. L-Glutamine + H2O <=> L-Glutamate + Ammonia (R00256, EC 3.5.1.2, 6.3.5.5). Catalysed by carbamoyl-phosphate synthase large subunit: J5U23_02763; carbamoyl-phosphate synthase small subunit: J5U23_02764; phosphoribosylformylglycinamidine synthase subunit PurQ / glutaminase: J5U23_02774.
  2-Oxoglutarate => L-Glutamate. L-Aspartate + 2-Oxoglutarate <=> Oxaloacetate + L-Glutamate (R00355, EC 2.6.1.1). Catalysed by aspartate aminotransferase: J5U23_02579.

Other genes on the map
  J5U23_00106: Lysine Biosynthetic Amino Acid Carrier Protein LysW [K05826]

This pathway is Arginine biosynthesis - Saccharolobus shibatae.
KEGG pathway sshi00220
Class: Metabolism > Amino acid metabolism

Modules complete in this genome
  Ornithine biosynthesis, mediated by LysW, glutamate => ornithine (M00763)
  Arginine biosynthesis, ornithine => arginine (M00844)
